Exercise-induced circadian regulation
Organism: Equus caballus. WikiPathways WP410.
This pathway was inferred from Homo sapiens pathway WP410.gpml (WP410_r141645) with a 96.0% conversion rate.
Classified as: cell of skeletal muscle; regulatory pathway

Human genes regulated in the diurnal comparison with orthologues that display circadian regulation in mouse heart and liver (Panda 2002, Storch 2002), and SCN (Panda 2002). The 608 significantly regulated (P < 0.05) hSkM genes identified in the diurnal comparison (0800 h and 2000 h) were subjected to an additional statistical filter of absolute fold change > 20% (n = 239) and linked to mouse circadianally regulated orthologues. This pathway represents the resultant 44 putative hSkM circadianally regulated genes; L, promoter for the light-responsive element; E, E-box (Clock/Bmal1 promoter). Orthologue information is denoted to the left of the gene boxes: mHrts and mLvrs, mouse orthologue was circadianally regulated as described  (Storch 2002) in mouse heart or liver, respectively; mLvrp and mSCNp, mouse orthologue was diurnally regulated as described (Panda 2002) in mouse liver or SCN, respectively.
Based on Zambon et al, Genome Biol. 2003;4(10):R61.

Proteins on this pathway have targeted assays available via the CPTAC Assay Portal

Interactions (the order is not curated; it follows the arrows of the diagram):
1. CRY1 [nucleus] -> CRY1
2. CRY2 [nucleus] -> CRY2
3. CRY2:CRY1:PER2:PER1 complex -| (CLOCK, ARNTL (BMAL1))
4. E-Box [nucleus] drives transcription or translation of PER1 [nucleus]
5. PER1 [nucleus] -> PER1
6. E-Box [nucleus] drives transcription or translation of PER2 [nucleus]
7. PER2 [nucleus] -> PER2

Also drawn, without a connecting line: HERPUD1; UCP3; PPP2CB; GSTM3; ERC2; UGP2; PSMA4; AZIN1; CLDN5; SUMO1; PIGF; PPP1R3C; TUBB3; GFRA1; HLA-DMA (LOC100061035); TAB2; HSPA8; QKI; DNAJA1; SUMO3; BTG1; GSTP1; EIF4G2; NCKAP1; TOB1; VAPA; MYF6 [nucleus]; G0S2; STBD1; CEBPB [nucleus]; DAZAP2; NR1D2 [nucleus]; IDI1; RBPMS [nucleus]; KLF9 [nucleus]; HIST1H2BN [nucleus]; ETV6 [nucleus]; PURA [nucleus]; NCOA4 [nucleus]; SF3A3 [nucleus]; CBX3 [nucleus]; ZFR [nucleus]

Genes and proteins (47): ZFR, NCKAP1, CLDN5, CRY1, LOC100061035, STBD1, PPP2CB, GFRA1, CEBPB, HERPUD1, HSPA8, ERC2, QKI, TUBB3, VAPA, TOB1, PER1, DAZAP2, MYF6, IDI1, KLF9, GSTP1, CRY2, BTG1, GSTM3, PPP1R3C, NCOA4, CLOCK, SUMO1, RBPMS, PURA, PIGF, NR1D2, PSMA4, BMAL1, UGP2, SUMO3, TAB2, SF3A3, EIF4G2, DNAJA1, PER2, UCP3, CBX3, G0S2, ETV6, AZIN1

Diagram labels: Protein modification; Metabolism; mHrts Lvrsp; mHrts; mLvrp mSCNp; mLvrs; Structural / cytoskeleton; mHrts mLvrs,p; mSCNp; mLvrs,p; Signaling; Chaperone; mHrts mLvrs; mHrts mLvrs, mSCNp; mLvrp; Other; Cell Cycle; Nucleus; mLvrs,p SCNp; Transcription; mHrts mLvrp; DNA/RNA binding; mHrts mLvrs,p mSCNp
Notes on components:
- QKI: 95096 at (mouse)
References:
- Storch KF et al. (2002) Extensive and divergent circadian gene expression in liver and heart. Nature. PMID 11967526
- Zambon AC et al. (2003) Time- and exercise-dependent gene regulation in human skeletal muscle. Genome Biol. PMID 14519196
- Panda S et al. (2002) Coordinated transcription of key pathways in the mouse by the circadian clock. Cell. PMID 12015981